Organism: Orlajensenia flava. Proteins placed by automatic annotation (unreviewed entries).

Member: cytochrome-c oxidase (EC 7.1.1.9). Genes: ctaD (E6C70_03245, A0A4S4FVZ1)
  4 Fe(II)-[cytochrome c] + O2 + 8 H(+)(in) = 4 Fe(III)-[cytochrome c] + 2 H2O + 4 H(+)(out) [RHEA:11436]

Pathway: oxidative phosphorylation (energy metabolism) in Orlajensenia flava.
